Path2Models BMID000000141095: Valine, leucine and isoleucine degradation
Organism: Trypanosoma cruzi (strain CL Brener)
25 reactions and 45 genes.
The model assigns no subsystems; reactions are grouped by the KEGG pathway of their KEGG reaction, so a group may be only a fragment of its pathway. Arrows are two-way because the pipeline did not curate directions.

1. succinyl-CoA:acetoacetate CoA-transferase, EC 2.8.3.5
   acetoacetate + succinyl-CoA(5-) <=> acetoacetyl-CoA(4-) + succinate(2-)  (intracellular)
   Genes: 504153_360 or 506301_50

2. Acetyl-CoA:acetyl-CoA C-acetyltransferase, EC 2.3.1.16, 2.3.1.9
   CoA + acetoacetyl-CoA(4-) <=> 2 acetyl-CoA(4-)  (intracellular)
   Genes: 511003_60

3. (S)-3-hydroxy-3-methylglutaryl-CoA acetoacetate-lyase (acetyl-CoA-forming), EC 4.1.3.4
   acetoacetate + acetyl-CoA(4-) <=> (3S)-3-hydroxy-3-methylglutaryl-CoA(5-)  (intracellular)
   Genes: 506635_80 or 508027_129 or 508029_10

4. acetyl-CoA:propanoyl-CoA 2-C-acetyltransferase, EC 2.3.1.16, 2.3.1.9
   CoA + 2-methylacetoacetyl-CoA(4-) <=> acetyl-CoA(4-) + propionyl-CoA(4-)  (intracellular)
   Genes: 509463_30 or 510507_20 or 511389_150

5. 3-Methylcrotonoyl-CoA:carbon-dioxide ligase (ADP-forming), EC 6.4.1.4
   H(+) + ADP + phosphate + 3-methylglutaconyl-CoA <=> ATP + 3-methylbut-2-enoyl-CoA + bicarbonate  (intracellular)
   Genes: 504835_20 or 506773_40 or 508799_170

6. 3-Hydroxyisopentyl-CoA hydro-lyase, EC 4.2.1.17
   H2O + 3-methylbut-2-enoyl-CoA <=> 3-hydroxyisovaleryl-CoA  (intracellular)
   Genes: 508153_130

7. 3-methylbutanoyl-CoA:(acceptor) 2,3-oxidoreductase, EC 1.3.8.4, 1.3.8.7, 1.3.99.10, 1.3.99.3
   H(+) + isovaleryl-CoA + FAD <=> H(+) + FADH2 + 3-methylbut-2-enoyl-CoA  (intracellular)
   Genes: 506629_220 or 509153_120 or 510303_290

8. R07603, EC 1.2.4.4
   2 H(+) + (S)-3-methyl-2-oxovalerate + Thiamine diphosphate <=> CO(2) + 2-Methyl-1-hydroxybutyl-TPP  (intracellular)
   Genes: 506295_160 or 506853_50 or 508781_110 or 511469_100 or 506701_10 or 507089_270 or 507601_70 or 507757_70 or 508933_20 or 509379_10 or 510351_90 or 511025_110

9. R07604, EC 1.2.4.4
   H(+) + [Dihydrolipoyllysine-residue (2-methylpropanoyl)transferase] S-(2-methylbutanoyl)dihydrolipoyllysine + Thiamine diphosphate <=> 2-Methyl-1-hydroxybutyl-TPP + Enzyme N6-(lipoyl)lysine  (intracellular)
   Genes: 506295_160 or 506853_50 or 508781_110 or 511469_100 or 506701_10 or 507089_270 or 507601_70 or 507757_70 or 508933_20 or 509379_10 or 510351_90 or 511025_110

10. enzyme N6-(dihydrolipoyl)lysine:NAD+ oxidoreductase, EC 1.8.1.4
   H(+) + NADH(2-) + Enzyme N6-(lipoyl)lysine <=> dihydrolipoylprotein + NAD(+)  (intracellular)
   Genes: 506701_10 or 507089_270 or 507757_70 or 508933_20 or 509379_10 or 511025_110 or 503935_20 or 506025_60 or 506337_70 or 510717_30 or 510797_10 or 506295_160 or 506853_50 or 507601_70 or 508781_110 or 510351_90 or 511469_100 or 507831_70 or 509717_20 or 510091_80 or 510105_170 or 510421_320 or 511261_160 or 511367_70

11. (S)-2-methylbutanoyl-CoA:enzyme N6-(dihydrolipoyl)lysine S-(2-methylbutanoyl)transferase, EC 2.3.1.168
   dihydrolipoylprotein + 2-methylbutanoyl-CoA <=> CoA + [Dihydrolipoyllysine-residue (2-methylpropanoyl)transferase] S-(2-methylbutanoyl)dihydrolipoyllysine  (intracellular)
   Genes: 507601_70 or 510351_90 or 506295_160 or 506701_10 or 506853_50 or 507089_270 or 507757_70 or 508781_110 or 508933_20 or 509379_10 or 511025_110 or 511469_100

12. 2-methylpropanoyl-CoA:enzyme N6-(dihydrolipoyl)lysine S-(2-methylpropanoyl)transferase, EC 2.3.1.168
   dihydrolipoylprotein + isobutyryl-CoA <=> CoA + [Dihydrolipoyllysine-residue (2-methylpropanoyl)transferase] S-(2-methylpropanoyl)dihydrolipoyllysine  (intracellular)
   Genes: 507601_70 or 510351_90

13. R07600, EC 1.2.4.4
   H(+) + [Dihydrolipoyllysine-residue (2-methylpropanoyl)transferase] S-(2-methylpropanoyl)dihydrolipoyllysine + Thiamine diphosphate <=> 2-Methyl-1-hydroxypropyl-TPP + Enzyme N6-(lipoyl)lysine  (intracellular)
   Genes: 506295_160 or 506853_50 or 508781_110 or 511469_100

14. R07599, EC 1.2.4.4
   2 H(+) + 3-methyl-2-oxobutanoate + Thiamine diphosphate <=> CO(2) + 2-Methyl-1-hydroxypropyl-TPP  (intracellular)
   Genes: 506295_160 or 506853_50 or 508781_110 or 511469_100

15. R07601, EC 1.2.4.4
   2 H(+) + 4-methyl-2-oxopentanoate + Thiamine diphosphate <=> CO(2) + 3-Methyl-1-hydroxybutyl-TPP  (intracellular)
   Genes: 506295_160 or 506853_50 or 508781_110 or 511469_100

16. R07602, EC 1.2.4.4
   H(+) + [Dihydrolipoyllysine-residue (2-methylpropanoyl)transferase] S-(3-methylbutanoyl)dihydrolipoyllysine + Thiamine diphosphate <=> 3-Methyl-1-hydroxybutyl-TPP + Enzyme N6-(lipoyl)lysine  (intracellular)
   Genes: 506295_160 or 506853_50 or 508781_110 or 511469_100

17. 3-methylbutanoyl-CoA:enzyme N6-(dihydrolipoyl)lysine S-(3-methylbutanoyl)transferase, EC 2.3.1.168
   dihydrolipoylprotein + isovaleryl-CoA <=> CoA + [Dihydrolipoyllysine-residue (2-methylpropanoyl)transferase] S-(3-methylbutanoyl)dihydrolipoyllysine  (intracellular)
   Genes: 507601_70 or 510351_90

18. 3-Hydroxy-2-methylpropanoate:NAD+ oxidoreductase, EC 1.1.1.31, 1.1.1.35
   3-hydroxy-2-isobutyrate + NAD(+) <=> H(+) + NADH(2-) + (S)-methylmalonate semialdehyde  (intracellular)
   Genes: 509717_90 or 510105_240

19. (S)-Methylmalonate semialdehyde:NAD+ oxidoreductase, EC 1.2.1.3
   H2O + NAD(+) + (S)-methylmalonate semialdehyde <=> 2 H(+) + NADH(2-) + methylmalonate(2-)  (intracellular)
   Genes: 507023_120 or 511751_120

20. (2S,3S)-3-hydroxy-2-methylbutanoyl-CoA:NAD+ oxidoreductase, EC 1.1.1.178, 1.1.1.35
   H(+) + NADH(2-) + 2-methylacetoacetyl-CoA(4-) <=> (2S,3S)-3-hydroxy-2-methylbutanoyl-CoA(4-) + NAD(+)  (intracellular)
   Genes: 509717_90 or 510105_240

21. (2S,3S)-3-Hydroxy-2-methylbutanoyl-CoA hydro-liase, EC 4.2.1.17
   H2O + 2-methylbut-2-enoyl-CoA <=> (2S,3S)-3-hydroxy-2-methylbutanoyl-CoA(4-)  (intracellular)
   Genes: 508153_130

22. (S)-3-Hydroxyisobutyryl-CoA hydro-lyase, EC 4.2.1.17
   H2O + methacrylyl-CoA <=> (S)-3-hydroxyisobutyryl-CoA  (intracellular)
   Genes: 508153_130

23. (S)-3-Hydroxyisobutyryl-CoA hydrolase, EC 3.1.2.4
   H2O + (S)-3-hydroxyisobutyryl-CoA <=> H(+) + CoA + 3-hydroxy-2-isobutyrate  (intracellular)
   Genes: 511529_160

24. 2-methylpropanoyl-CoA:(acceptor) 2,3-oxidoreductase, EC 1.3.8.1, 1.3.8.7, 1.3.99.-, 1.3.99.12
   AH2 + methacrylyl-CoA <=> isobutyryl-CoA + an oxidized electron acceptor  (intracellular)
   Genes: 509153_120 or 510303_290

25. (S)-2-methylbutanoyl-CoA:acceptor 2,3-oxidoreductase, EC 1.3.8.1, 1.3.8.7, 1.3.99.12, 1.3.99.2, 1.3.99.3
   AH2 + 2-methylbut-2-enoyl-CoA <=> 2-methylbutanoyl-CoA + an oxidized electron acceptor  (intracellular)
   Genes: 509153_120 or 510303_290

Genes: 506701_10, 507089_270, 507757_70, 508933_20, 509379_10, 511025_110, 503935_20, 506025_60, 506337_70, 510717_30, 510797_10, 506295_160, 506853_50, 507601_70, 508781_110, 510351_90, 511469_100, 507831_70, 509717_20, 510091_80, 510105_170, 510421_320, 511261_160, 511367_70, 511003_60, 506635_80, 508027_129, 508029_10, 504153_360, 506301_50, 504835_20, 506773_40, 508799_170, 508153_130, 506629_220, 509153_120, 510303_290, 509463_30, 510507_20, 511389_150, 509717_90, 510105_240, 507023_120, 511751_120, 511529_160